# Phosphotransferase system (PTS) - Pseudomonas koreensis
KEGG pathway pkr02060
Organism: Pseudomonas koreensis (Prokaryotes > Bacteria > other Gammaproteobacteria > Pseudomonas)
Derived from the reference map by orthology, which does not show that the pathway is active here.
Class: Environmental Information Processing > Membrane transport

## Interactions and regulation (reference wiring, genes placed by orthology)
- AYO71_06765 [fruB]/AYO71_07770 [fruB]/AYO71_24835 [fruB] activates AYO71_06775 [fruA] by phosphorylation.
- AYO71_06770 [fruK] is linked to beta-D-Fructose 1,6-bisphosphate (relation type not given).
- N-Acetyl-D-glucosamine is linked to AYO71_07765 [nagE] (relation type not given).
- AYO71_07765 [nagE] is linked to N-Acetyl-D-glucosamine 6-phosphate (relation type not given).
- AYO71_01640 [ptsP] activates AYO71_07055 [ptsO] by phosphorylation.
- AYO71_07055 [ptsO] activates AYO71_07065 [ptsN] by phosphorylation.
- Nitrogen is linked to AYO71_07065 [ptsN] (relation type not given).
- alpha,alpha-Trehalose is linked to AYO71_24850 [treB] (relation type not given).
- AYO71_24850 [treB] is linked to alpha,alpha'-Trehalose 6-phosphate (relation type not given).

## Genes
- AYO71_07765: PTS N-acetyl-D-glucosamine transporter [K02804; EC 2.7.1.193]
- AYO71_24850: trehalose permease IIC protein [K02819; EC 2.7.1.201]
- AYO71_06765: PTS fructose transporter subunit IIA [K23993; EC 2.7.3.9, 2.7.1.202]
- AYO71_07770: PTS N-acetyl-D-glucosamine transporter [K23993; EC 2.7.3.9, 2.7.1.202]
- AYO71_24835: PTS mannose transporter subunit IIC [K23993; EC 2.7.3.9, 2.7.1.202]
- AYO71_06775: PTS fructose transporter subunit IIBC [K02770; EC 2.7.1.202]
- AYO71_06770: 1-phosphofructokinase [K00882; EC 2.7.1.56]
- AYO71_01640: phosphoenolpyruvate--protein phosphotransferase [K08484; EC 2.7.3.9]
- AYO71_07055: phosphocarrier protein HPr [K08485]
- AYO71_07065: PTS fructose transporter subunit IIA [K02806; EC 2.7.1.-]
